Pentose phosphate pathway in Thermosipho melanesiensis BI429
Subsystem of EMBL GEMs Thermosipho melanesiensis BI429, a genome-scale metabolic model of Thermosipho melanesiensis BI429. It holds 7 reactions and 6 genes.
The model file names no subsystems; reactions are grouped by the subsystem or pathway that their identifiers have in BiGG, VMH, KEGG or MetaCyc, so a group may be only a fragment of its pathway.

1. Ribose-5-phosphate isomerase, EC 5.3.1.6
   Alpha-D-Ribose 5-phosphate <=> D-Ribulose 5-phosphate  (cytosol)
   Genes: WP_012057395.1

2. Ribulose 5-phosphate 3-epimerase, EC 5.1.3.1
   D-Ribulose 5-phosphate <=> D-Xylulose 5-phosphate  (cytosol)
   Genes: WP_012057729.1

3. Transketolase, EC 2.2.1.1
   Alpha-D-Ribose 5-phosphate + D-Xylulose 5-phosphate <=> Glyceraldehyde 3-phosphate + Sedoheptulose 7-phosphate  (cytosol)
   Genes: WP_041426119.1

4. Transaldolase, EC 2.2.1.2
   Glyceraldehyde 3-phosphate + Sedoheptulose 7-phosphate <=> D-Erythrose 4-phosphate + D-Fructose 6-phosphate  (cytosol)
   Genes: WP_012057822.1

5. Sedoheptulose 1,7-bisphosphate D-glyceraldehyde-3-phosphate-lyase, EC 4.1.2.13
   Sedoheptulose 1,7-bisphosphate <=> Dihydroxyacetone phosphate + D-Erythrose 4-phosphate  (cytosol)
   Genes: WP_012057480.1

6. Transketolase, EC 2.2.1.1
   D-Erythrose 4-phosphate + D-Xylulose 5-phosphate <=> D-Fructose 6-phosphate + Glyceraldehyde 3-phosphate  (cytosol)
   Genes: WP_041426119.1

7. Phosphofructokinase (s7p), EC 2.7.1.11
   ATP + Sedoheptulose 7-phosphate => ADP + H+ + Sedoheptulose 1,7-bisphosphate  (cytosol)
   Genes: WP_012058092.1

Genes: WP_012057480.1, WP_012058092.1, WP_012057729.1, WP_012057395.1, WP_012057822.1, WP_041426119.1